EMBL GEMs Mucinivorans hirudinis: Tyrosine, Tryptophan, and Phenylalanine Metabolism
Organism: Mucinivorans hirudinis
23 reactions and 17 genes.
The model file names no subsystems; reactions are grouped by the subsystem or pathway that their identifiers have in BiGG, VMH, KEGG or MetaCyc, so a group may be only a fragment of its pathway.

1. 3-deoxy-D-arabino-heptulosonate 7-phosphate synthetase, EC 2.5.1.54
   D-Erythrose 4-phosphate + H2O + Phosphoenolpyruvate => 2-Dehydro-3-deoxy-D-arabino-heptonate 7-phosphate + Phosphate  (cytosol)
   Genes: WP_038656713.1

2. 3-dehydroquinate synthase, EC 4.2.3.4
   2-Dehydro-3-deoxy-D-arabino-heptonate 7-phosphate => 3-Dehydroquinate + Phosphate  (cytosol)
   Genes: WP_038655539.1 or WP_051731280.1

3. 3-dehydroquinate dehydratase, irreversible, EC 4.2.1.10
   3-Dehydroquinate => 3-Dehydroshikimate + H2O  (cytosol)
   Genes: WP_038653873.1

4. Shikimate dehydrogenase, EC 1.1.1.282
   3-Dehydroshikimate + H+ + Nicotinamide adenine dinucleotide phosphate - reduced <=> Nicotinamide adenine dinucleotide phosphate + Shikimate  (cytosol)
   Genes: WP_038657199.1

5. Shikimate kinase, EC 2.7.1.71
   ATP + Shikimate => ADP + H+ + Shikimate 5-phosphate  (cytosol)
   Genes: WP_038655539.1

6. 3-phosphoshikimate 1-carboxyvinyltransferase, EC 2.5.1.19
   Phosphoenolpyruvate + Shikimate 5-phosphate <=> 5-O-(1-Carboxyvinyl)-3-phosphoshikimate + Phosphate  (cytosol)

7. Chorismate synthase, EC 4.2.3.5
   5-O-(1-Carboxyvinyl)-3-phosphoshikimate => Chorismate + Phosphate  (cytosol)
   Genes: WP_038654542.1

8. Anthranilate synthase, EC 4.1.3.27
   Chorismate + L-Glutamine => Anthranilate + L-Glutamate + H+ + Pyruvate  (cytosol)
   Genes: WP_038652168.1 or WP_051731044.1 or (WP_038652168.1 and WP_038652170.1)

9. Anthranilate phosphoribosyltransferase, EC 2.4.2.18
   Anthranilate + 5-Phospho-alpha-D-ribose 1-diphosphate => Diphosphate + N-(5-Phospho-D-ribosyl)anthranilate  (cytosol)
   Genes: WP_038652168.1

10. Phosphoribosylanthranilate isomerase (irreversible), EC 5.3.1.24
   N-(5-Phospho-D-ribosyl)anthranilate => 1-(2-Carboxyphenylamino)-1-deoxy-D-ribulose 5-phosphate  (cytosol)

11. Indole-3-glycerol-phosphate synthase, EC 4.1.1.48
   1-(2-Carboxyphenylamino)-1-deoxy-D-ribulose 5-phosphate + H+ => C'-(3-Indolyl)-glycerol 3-phosphate + CO2 + H2O  (cytosol)

12. Tryptophan synthase (indoleglycerol phosphate), EC 4.2.1.20
   C'-(3-Indolyl)-glycerol 3-phosphate => Glyceraldehyde 3-phosphate + Indole  (cytosol)

13. Tryptophanase (L-tryptophan), EC 4.1.99.1
   H2O + L-Tryptophan <=> Indole + Ammonium + Pyruvate  (cytosol)
   Genes: WP_038655629.1

14. Tryptophan synthase (indole), EC 4.2.1.20
   Indole + L-Serine => H2O + L-Tryptophan  (cytosol)
   Genes: WP_038654148.1

15. Phenylalanine transaminase, EC 2.6.1.9
   2-Oxoglutarate + L-Phenylalanine <=> L-Glutamate + Phenylpyruvate  (cytosol)

16. Tyrosine transaminase, EC 2.6.1.1, 2.6.1.5, 2.6.1.57
   2-Oxoglutarate + L-Tyrosine <=> 3-(4-Hydroxyphenyl)pyruvate + L-Glutamate  (cytosol)

17. Indolepyruvate ferredoxin oxidoreductase (hydroxyphenylpyvurate)
   3-(4-Hydroxyphenyl)pyruvate + Coenzyme A + Ferredoxin (oxidized form 4:2) <=> CO2 + H+ + 4 Hydroxyphenylacetyl CoA C29H42N7O18P3S + Ferredoxin (reduced form 4:2)  (cytosol)
   Genes: WP_038652086.1 and WP_038652089.1 and WP_038652092.1 and WP_038652095.1

18. Indolepyruvate ferredoxin oxidoreductase (phenylpyvurate)
   Coenzyme A + Phenylpyruvate + Ferredoxin (oxidized form 4:2) <=> CO2 + H+ + Phenylacetyl-CoA + Ferredoxin (reduced form 4:2)  (cytosol)
   Genes: WP_038652086.1 and WP_038652089.1 and WP_038652092.1 and WP_038652095.1

19. Indolepyruvate ferredoxin oxidoreductase
   Coenzyme A + Indolepyruvate + Ferredoxin (oxidized form 4:2) <=> CO2 + H+ + Ferredoxin (reduced form 4:2) + S-2-(indol-3-yl)acetyl-CoA  (cytosol)
   Genes: WP_038652086.1 and WP_038652089.1 and WP_038652092.1 and WP_038652095.1

20. Chorismate mutase, EC 5.4.99.5
   Chorismate => Prephenate  (cytosol)
   Genes: WP_038656709.1 or WP_038656713.1

21. Prephenate dehydrogenase, EC 1.3.1.12
   Nicotinamide adenine dinucleotide + Prephenate => 3-(4-Hydroxyphenyl)pyruvate + CO2 + Nicotinamide adenine dinucleotide - reduced  (cytosol)
   Genes: WP_038656711.1

22. Prephenate dehydratase, EC 4.2.1.91
   H+ + Prephenate => CO2 + H2O + Phenylpyruvate  (cytosol)
   Genes: WP_038656709.1

23. Indole 3 pyruvate decarboxylase, EC 4.1.1.74
   H+ + Indolepyruvate <=> CO2 + Indole 3 acetaldehyde  (cytosol)